Pathway: Oxidative phosphorylation - Pseudomonas xanthosomatis
KEGG pathway pxa00190
Organism: Pseudomonas xanthosomatis (Prokaryotes > Bacteria > other Gammaproteobacteria > Pseudomonas)
The steps and any description are KEGG's general ones. This genome's genes are matched to them by orthology.
Class: Metabolism > Energy metabolism

Reactions:
Succinate + Quinone => Fumarate + Hydroquinone. Quinone + Succinate <=> Hydroquinone + Fumarate (R02164, EC 1.3.5.1). Catalysed by succinate dehydrogenase flavoprotein subunit: sdhA (KSS93_20810); succinate dehydrogenase iron-sulfur subunit: KSS93_20805; succinate dehydrogenase cytochrome b subunit: sdhC (KSS93_20820); succinate dehydrogenase membrane anchor subunit: sdhD (KSS93_20815).
Ubiquinone + NADH + H+ => Ubiquinol + NAD+. Ubiquinone + NADH + H+ + 4 H+ <=> Ubiquinol + NAD+ + 4 H+ (R11945, EC 7.1.1.2). Catalysed by NADH-quinone oxidoreductase subunit A: KSS93_20070; NADH-quinone oxidoreductase subunit B: KSS93_20075; NADH-quinone oxidoreductase subunit E: nuoE (KSS93_20085); NADH-quinone oxidoreductase subunit F: nuoF (KSS93_20090); NADH-quinone oxidoreductase subunit G: nuoG (KSS93_20095); NADH-quinone oxidoreductase subunit H: nuoH (KSS93_20100); NADH-quinone oxidoreductase subunit I: nuoI (KSS93_20105); NADH-quinone oxidoreductase subunit J: nuoJ (KSS93_20110); NADH-quinone oxidoreductase subunit K: nuoK (KSS93_20115); NADH-quinone oxidoreductase subunit L: nuoL (KSS93_20120); NADH-quinone oxidoreductase subunit M: nuoM (KSS93_20125); NADH-quinone oxidoreductase subunit N: nuoN (KSS93_20130); NADH-quinone oxidoreductase subunit C/D: nuoC (KSS93_20080).

Other genes on the map:
KSS93_17535: NAD(P)/FAD-dependent oxidoreductase [K03885; EC 1.6.5.9]
KSS93_07310: NAD(P)/FAD-dependent oxidoreductase [K03885; EC 1.6.5.9]
petA (KSS93_08005): ubiquinol-cytochrome c reductase iron-sulfur subunit [K00411; EC 7.1.1.8]
KSS93_08010: cytochrome bc complex cytochrome b subunit [K00412]
KSS93_08015: cytochrome c1 [K00413]
cyoE (KSS93_25080): heme o synthase [K02257; EC 2.5.1.141]
cyoE (KSS93_01630): heme o synthase [K02257; EC 2.5.1.141]
cyoD (KSS93_25085): cytochrome o ubiquinol oxidase subunit IV [K02300]
KSS93_01655: cytochrome c oxidase subunit 3 [K02276; EC 7.1.1.9]
ctaD (KSS93_01665): cytochrome c oxidase subunit I [K02274; EC 7.1.1.9]
coxB (KSS93_01670): cytochrome c oxidase subunit II [K02275; EC 7.1.1.9]
KSS93_01660: cytochrome c oxidase assembly protein [K02258]
KSS93_01635: COX15/CtaA family protein [K02259; EC 1.17.99.9]
ccoN (KSS93_21050): cytochrome-c oxidase, cbb3-type subunit I [K00404; EC 7.1.1.9]
ccoN (KSS93_21090): cytochrome-c oxidase, cbb3-type subunit I [K00404; EC 7.1.1.9]
ccoO (KSS93_21055): cytochrome-c oxidase, cbb3-type subunit II [K00405]
ccoO (KSS93_21095): cytochrome-c oxidase, cbb3-type subunit II [K00405]
KSS93_21060: cbb3-type cytochrome c oxidase subunit 3 [K00407]
KSS93_21100: cbb3-type cytochrome c oxidase subunit 3 [K00407]
ccoP (KSS93_21065): cytochrome-c oxidase, cbb3-type subunit III [K00406]
ccoP (KSS93_21105): cytochrome-c oxidase, cbb3-type subunit III [K00406]
cyoC (KSS93_25090): cytochrome o ubiquinol oxidase subunit III [K02299]
cyoB (KSS93_25095): cytochrome o ubiquinol oxidase subunit I [K02298; EC 7.1.1.3]
cyoA (KSS93_25100): ubiquinol oxidase subunit II [K02297; EC 7.1.1.3]
KSS93_25945: cytochrome ubiquinol oxidase subunit I [K00425; EC 7.1.1.7]
cydB (KSS93_25940): cytochrome d ubiquinol oxidase subunit II [K00426; EC 7.1.1.7]
atpA (KSS93_02045): F0F1 ATP synthase subunit alpha [K02111; EC 7.1.2.2, 7.2.2.1]
atpD (KSS93_02055): F0F1 ATP synthase subunit beta [K02112; EC 7.1.2.2, 7.2.2.1]
atpG (KSS93_02050): F0F1 ATP synthase subunit gamma [K02115]
KSS93_02040: F0F1 ATP synthase subunit delta [K02113]
KSS93_02060: F0F1 ATP synthase subunit epsilon [K02114]
atpB (KSS93_02025): F0F1 ATP synthase subunit A [K02108]
KSS93_02035: F0F1 ATP synthase subunit B [K02109]
atpE (KSS93_02030): F0F1 ATP synthase subunit C [K02110]
ppa (KSS93_06200): inorganic diphosphatase [K01507; EC 3.6.1.1]
ppk1 (KSS93_01100): polyphosphate kinase 1 [K00937; EC 2.7.4.1]
ppk2 (KSS93_16905): polyphosphate kinase 2 [K22468; EC 2.7.4.34]
ppk2 (KSS93_00340): polyphosphate kinase 2 [K22468; EC 2.7.4.34]

Compounds on the reference map, across all species:
H2O; ATP; NAD+; NADH; Oxygen; ADP; Orthophosphate; Diphosphate; Succinate; H+; Fumarate; Triphosphate

Modules complete in this genome:
Cytochrome c oxidase, cbb3-type (M00156)
NADH:quinone oxidoreductase, prokaryotes (M00144)
Succinate dehydrogenase, prokaryotes (M00149)
Cytochrome bc1 complex respiratory unit (M00151)
Cytochrome c oxidase, prokaryotes (M00155)
Cytochrome o ubiquinol oxidase (M00417)
F-type ATPase, prokaryotes and chloroplasts (M00157)
